Peptidoglycan biosynthesis - Euzebyella marina
KEGG pathway emar00550
Organism: Euzebyella marina (Prokaryotes > Bacteria > Bacteroidota > Euzebyella)
Derived from the reference map by orthology, which does not show that the pathway is active here.
Class: Metabolism > Glycan biosynthesis and metabolism

## Reactions
* UDP-N-acetyl-alpha-D-glucosamine => UDP-N-acetyl-3-(1-carboxyvinyl)-D-glucosamine. Phosphoenolpyruvate + UDP-N-acetyl-alpha-D-glucosamine <=> UDP-N-acetyl-3-(1-carboxyvinyl)-D-glucosamine + Orthophosphate (R00660, EC 2.5.1.7). Catalysed by UDP-N-acetylglucosamine 1-carboxyvinyltransferase: murA (D1013_13595), D1013_14160.
* UDP-N-acetyl-3-(1-carboxyvinyl)-D-glucosamine => UDP-N-acetylmuramate. UDP-N-acetylmuramate + NAD+ <=> UDP-N-acetyl-3-(1-carboxyvinyl)-D-glucosamine + NADH + H+ (R03191, EC 1.3.1.98). Catalysed by UDP-N-acetylmuramate dehydrogenase: D1013_06170.
* UDP-N-acetylmuramate => UDP-N-acetylmuramoyl-L-alanine. ATP + UDP-N-acetylmuramate + L-Alanine <=> ADP + Orthophosphate + UDP-N-acetylmuramoyl-L-alanine (R03193, EC 6.3.2.8). Catalysed by UDP-N-acetylmuramate--alanine ligase: D1013_05775.
* UDP-N-acetylmuramoyl-L-alanine => UDP-N-acetylmuramoyl-L-alanyl-D-glutamate. ATP + UDP-N-acetylmuramoyl-L-alanine + D-Glutamate <=> ADP + Orthophosphate + UDP-N-acetylmuramoyl-L-alanyl-D-glutamate (R02783, EC 6.3.2.9). Catalysed by UDP-N-acetylmuramoylalanine--D-glutamate ligase: murD (D1013_05760).
* UDP-N-acetylmuramoyl-L-alanyl-gamma-D-glutamyl-L-lysine + D-Alanyl-D-alanine => UDPMurNAc(oyl-L-Ala-D-gamma-Glu-L-Lys-D-Ala-D-Ala). ATP + UDP-N-acetylmuramoyl-L-alanyl-gamma-D-glutamyl-L-lysine + D-Alanyl-D-alanine <=> ADP + Orthophosphate + UDPMurNAc(oyl-L-Ala-D-gamma-Glu-L-Lys-D-Ala-D-Ala) (R04573, EC 6.3.2.10). Catalysed by UDP-N-acetylmuramoyl-tripeptide--D-alanyl-D-alanine ligase: murF (D1013_05085).
* UDPMurNAc(oyl-L-Ala-D-gamma-Glu-L-Lys-D-Ala-D-Ala) + di-trans,poly-cis-Undecaprenyl phosphate => MurAc(oyl-L-Ala-D-gamma-Glu-L-Lys-D-Ala-D-Ala)-diphospho-undecaprenol. UDPMurNAc(oyl-L-Ala-D-gamma-Glu-L-Lys-D-Ala-D-Ala) + di-trans,poly-cis-Undecaprenyl phosphate <=> UMP + MurAc(oyl-L-Ala-D-gamma-Glu-L-Lys-D-Ala-D-Ala)-diphospho-undecaprenol (R05629, EC 2.7.8.13). Catalysed by phospho-N-acetylmuramoyl-pentapeptide-transferase: D1013_05755.
* MurAc(oyl-L-Ala-D-gamma-Glu-L-Lys-D-Ala-D-Ala)-diphospho-undecaprenol => Undecaprenyl-diphospho-N-acetylmuramoyl-(N-acetylglucosamine)-L-alanyl-gamma-D-glutamyl-L-lysyl-D-alanyl-D-alanine. MurAc(oyl-L-Ala-D-gamma-Glu-L-Lys-D-Ala-D-Ala)-diphospho-undecaprenol + UDP-N-acetyl-alpha-D-glucosamine <=> Undecaprenyl-diphospho-N-acetylmuramoyl-(N-acetylglucosamine)-L-alanyl-gamma-D-glutamyl-L-lysyl-D-alanyl-D-alanine + UDP (R05662, EC 2.4.1.227). Catalysed by UDP-N-acetylglucosamine--N-acetylmuramyl-(pentapeptide) pyrophosphoryl-undecaprenol N-acetylglucosamine transferase: murG (D1013_05770).
* UDP-N-acetylmuramoyl-L-alanyl-D-glutamate => UDP-N-acetylmuramoyl-L-alanyl-gamma-D-glutamyl-meso-2,6-diaminopimelate. ATP + UDP-N-acetylmuramoyl-L-alanyl-D-glutamate + meso-2,6-Diaminoheptanedioate <=> ADP + Orthophosphate + UDP-N-acetylmuramoyl-L-alanyl-gamma-D-glutamyl-meso-2,6-diaminopimelate (R02788, EC 6.3.2.13). Catalysed by UDP-N-acetylmuramoyl-L-alanyl-D-glutamate--2,6-diaminopimelate ligase: D1013_05750.
* UDP-N-acetylmuramoyl-L-alanyl-gamma-D-glutamyl-meso-2,6-diaminopimelate + D-Alanyl-D-alanine => UDP-N-acetylmuramoyl-L-alanyl-D-glutamyl-6-carboxy-L-lysyl-D-alanyl-D-alanine. ATP + UDP-N-acetylmuramoyl-L-alanyl-gamma-D-glutamyl-meso-2,6-diaminopimelate + D-Alanyl-D-alanine <=> ADP + Orthophosphate + UDP-N-acetylmuramoyl-L-alanyl-D-glutamyl-6-carboxy-L-lysyl-D-alanyl-D-alanine (R04617, EC 6.3.2.10). Catalysed by UDP-N-acetylmuramoyl-tripeptide--D-alanyl-D-alanine ligase: murF.
* UDP-N-acetylmuramoyl-L-alanyl-D-glutamyl-6-carboxy-L-lysyl-D-alanyl-D-alanine + di-trans,poly-cis-Undecaprenyl phosphate => Undecaprenyl-diphospho-N-acetylmuramoyl-L-alanyl-D-glutamyl-meso-2,6-diaminopimeloyl-D-alanyl-D-alanine. UDP-N-acetylmuramoyl-L-alanyl-D-glutamyl-6-carboxy-L-lysyl-D-alanyl-D-alanine + di-trans,poly-cis-Undecaprenyl phosphate <=> UMP + Undecaprenyl-diphospho-N-acetylmuramoyl-L-alanyl-D-glutamyl-meso-2,6-diaminopimeloyl-D-alanyl-D-alanine (R05630, EC 2.7.8.13). Catalysed by phospho-N-acetylmuramoyl-pentapeptide-transferase: D1013_05755.
* Undecaprenyl-diphospho-N-acetylmuramoyl-L-alanyl-D-glutamyl-meso-2,6-diaminopimeloyl-D-alanyl-D-alanine => Undecaprenyl-diphospho-N-acetylmuramoyl-(N-acetylglucosamine)-L-alanyl-D-glutamyl-meso-2,6-diaminopimeloyl-D-alanyl-D-alanine. Undecaprenyl-diphospho-N-acetylmuramoyl-L-alanyl-D-glutamyl-meso-2,6-diaminopimeloyl-D-alanyl-D-alanine + UDP-N-acetyl-alpha-D-glucosamine <=> Undecaprenyl-diphospho-N-acetylmuramoyl-(N-acetylglucosamine)-L-alanyl-D-glutamyl-meso-2,6-diaminopimeloyl-D-alanyl-D-alanine + UDP (R05032, EC 2.4.1.227). Catalysed by UDP-N-acetylglucosamine--N-acetylmuramyl-(pentapeptide) pyrophosphoryl-undecaprenol N-acetylglucosamine transferase: murG.
* UDP-N-acetyl-3-(1-carboxyvinyl)-D-glucosamine => UDP-N-acetylmuramate. UDP-N-acetylmuramate + NADP+ <=> UDP-N-acetyl-3-(1-carboxyvinyl)-D-glucosamine + NADPH + H+ (R03192, EC 1.3.1.98). Catalysed by UDP-N-acetylmuramate dehydrogenase: D1013_06170.
* D-Alanine <=> D-Alanyl-D-alanine. ATP + 2 D-Alanine <=> ADP + Orthophosphate + D-Alanyl-D-alanine (R01150, EC 6.3.2.4). Catalysed by D-alanine-D-alanine ligase: D1013_06285.
* trans,trans-Farnesyl diphosphate => di-trans,poly-cis-Undecaprenyl diphosphate. trans,trans-Farnesyl diphosphate + 8 Isopentenyl diphosphate <=> di-trans,poly-cis-Undecaprenyl diphosphate + 8 Diphosphate (R06447, EC 2.5.1.31). Catalysed by undecaprenyl diphosphate synthase: D1013_17485.
* di-trans,poly-cis-Undecaprenyl diphosphate => di-trans,poly-cis-Undecaprenyl phosphate. di-trans,poly-cis-Undecaprenyl diphosphate + H2O <=> di-trans,poly-cis-Undecaprenyl phosphate + Orthophosphate (R05627, EC 3.6.1.27). Catalysed by undecaprenyl-diphosphatase: D1013_19550; undecaprenyl-diphosphatase: D1013_15565.

## Other genes on the map
* D1013_01470: penicillin-binding protein [K05366; EC 2.4.99.28, 3.4.16.4]
* D1013_06605: penicillin-binding protein [K05366; EC 2.4.99.28, 3.4.16.4]
* mrdA (D1013_17975): penicillin-binding protein 2 [K05515; EC 3.4.16.4]
* D1013_05745: PASTA domain-containing protein [K03587; EC 3.4.16.4]
* D1013_10305: D-alanyl-D-alanine carboxypeptidase [K07259; EC 3.4.16.4, 3.4.21.-]
* D1013_01695: serine hydrolase [K21469; EC 3.4.16.4]
